A KEGG organism pathway
Organism: Staphylococcus felis (Prokaryotes > Bacteria > Bacilli > Staphylococcus)
The steps and any description are KEGG's general ones. This genome's genes are matched to them by orthology.
Only part of this genome's gene assignments is listed here.

[Reactions]
- 1D-myo-Inositol 3-phosphate => myo-Inositol. 1D-myo-Inositol 3-phosphate + H2O <=> myo-Inositol + Orthophosphate (R01187, EC 3.1.3.25). Catalysed by myo-inositol-1(or 4)-monophosphatase: C7J90_05555, C7J90_07355.
- 1-Phosphatidyl-D-myo-inositol => Inositol 1-phosphate. 1-Phosphatidyl-D-myo-inositol + H2O <=> Inositol 1-phosphate + 1,2-Diacyl-sn-glycerol (R03332, EC 3.1.4.3). Catalysed by phospholipase C: sph (C7J90_04160).
- Inositol 1-phosphate => myo-Inositol. Inositol 1-phosphate + H2O <=> myo-Inositol + Orthophosphate (R01185, EC 3.1.3.25). Catalysed by myo-inositol-1(or 4)-monophosphatase: C7J90_05555, C7J90_07355.
- Glycerone phosphate => D-Glyceraldehyde 3-phosphate. D-Glyceraldehyde 3-phosphate <=> Glycerone phosphate (R01015, EC 5.3.1.1). Catalysed by triosephosphate isomerase (TIM): C7J90_00745.
- myo-Inositol 4-phosphate => myo-Inositol. myo-Inositol 4-phosphate + H2O <=> myo-Inositol + Orthophosphate (R01186, EC 3.1.3.25). Catalysed by myo-inositol-1(or 4)-monophosphatase: C7J90_05555, C7J90_07355.

Name of this pathway: Inositol phosphate metabolism - Staphylococcus felis
KEGG pathway sfq00562
Class: Metabolism > Carbohydrate metabolism
